Nucleotide interconversion in Bordetella hinzii F582
Subsystem of AGORA2 Bordetella hinzii F582, a genome-scale metabolic model of Bordetella hinzii F582, version 2.01. It holds 48 reactions and 25 genes.

- AMP + ATP <=> 2 ADP in the cytosol. Adenylate Kinase (EC 2.7.4.3), encoded by Bordetella_hinzii_F582__.RAST.CDS.2821.
- AMP + triphosphate(5-) <=> ADP + Diphosphate in the cytosol. adenylate kinase (Inorganic triphosphate) (EC 2.7.4.3), encoded by Bordetella_hinzii_F582__.RAST.CDS.2821.
- ATP => 3,5-cyclic AMP(1-) + Diphosphate in the cytosol. Adenylate Cyclase (EC 4.6.1.1), encoded by Bordetella_hinzii_F582__.RAST.CDS.769 or Bordetella_hinzii_F582__.RAST.CDS.769.
- ADPribose + Water => AMP + 2 proton + alpha-D-Ribose 5-phosphate in the cytosol. ADPribose Diphosphatase (EC 3.6.1.13), encoded by Bordetella_hinzii_F582__.RAST.CDS.1439.
- L-aspartate + GTP + IMP => N6-(1,2-Dicarboxyethyl)-AMP + GDP + 2 proton + hydrogenphosphate in the cytosol. Adenylosuccinate Synthase (EC 6.3.4.4), encoded by Bordetella_hinzii_F582__.RAST.CDS.3412.
- AMP + Water => Adenine + alpha-D-Ribose 5-phosphate in the cytosol. AMP nucleosidase (EC 3.2.2.4), encoded by Bordetella_hinzii_F582__.RAST.CDS.2190.
- Adenosine + hydrogenphosphate <=> Adenine + alpha-D-Ribose 1-phosphate in the cytosol. Purine-Nucleoside Phosphorylase (Adenosine) (EC 2.4.2.1), encoded by Bordetella_hinzii_F582__.RAST.CDS.4351.
- hydrogenphosphate + xanthosine <=> alpha-D-Ribose 1-phosphate + Xanthine in the cytosol. Purine-Nucleoside Phosphorylase (Xanthosine) (EC 2.4.2.-, 2.4.2.1), encoded by Bordetella_hinzii_F582__.RAST.CDS.4351.
- P(1),P(4)-bis(5-adenosyl) tetraphosphate(4-) + Water => 2 ADP + 2 proton in the cytosol. Ap4A hydrolase (EC 3.6.1.41), encoded by Bordetella_hinzii_F582__.RAST.CDS.4096.
- Water + adenosine 3,5-bismonophosphate(4-) => AMP + hydrogenphosphate in the cytosol. 3, 5-Bisphosphate Nucleotidase (EC 3.1.3.7, 3.1.3.97), no gene assigned.
- ATP + CMP <=> ADP + CDP in the cytosol. Cytidylate Kinase (CMP) (EC 2.7.4.14, 2.7.4.25), encoded by Bordetella_hinzii_F582__.RAST.CDS.3060.
- ATP + CDP <=> ADP + CTP in the cytosol. Nucleoside-Diphosphate Kinase (ATP:CDP) (EC 2.7.4.6), encoded by Bordetella_hinzii_F582__.RAST.CDS.3426.
- CTP + Water + proton => Ammonium + UTP in the cytosol. dCTP deaminase (EC 3.5.4.13), encoded by Bordetella_hinzii_F582__.RAST.CDS.680.
- ATP + Ammonium + UTP => ADP + CTP + 2 proton + hydrogenphosphate in the cytosol. CTP Synthase (NH3) (EC 6.3.4.2), encoded by Bordetella_hinzii_F582__.RAST.CDS.3237.
- ATP + UDP <=> ADP + UTP in the cytosol. Nucleoside-Diphosphate Kinase (ATP:UDP) (EC 2.7.4.6), encoded by Bordetella_hinzii_F582__.RAST.CDS.3426.
- CDP + Reduced thioredoxin => dCDP + Water + Oxidized thioredoxin in the cytosol. Ribonucleoside-Diphosphate Reductase (CDP) (EC 1.17.4.1), encoded by Bordetella_hinzii_F582__.RAST.CDS.4073 or Bordetella_hinzii_F582__.RAST.CDS.4072.
- ATP + dCMP <=> ADP + dCDP in the cytosol. Cytidylate Kinase (dCMP) (EC 2.7.4.13, 2.7.4.14, 2.7.4.25), encoded by Bordetella_hinzii_F582__.RAST.CDS.3060.
- ATP + dCDP <=> ADP + dCTP in the cytosol. Nucleoside-Diphosphate Kinase (ATP:dCDP) (EC 2.7.4.6), encoded by Bordetella_hinzii_F582__.RAST.CDS.3426.
- dCTP + Water + proton => dUTP + Ammonium in the cytosol. dCTP deaminase (EC 3.5.4.13), encoded by Bordetella_hinzii_F582__.RAST.CDS.680.
- ATP + dUDP <=> ADP + dUTP in the cytosol. Nucleoside-Diphosphate Kinase (ATP:dUDP) (EC 2.7.4.6), encoded by Bordetella_hinzii_F582__.RAST.CDS.3426.
- ATP + dGMP <=> ADP + dGDP in the cytosol. Deoxyguanylate Kinase (dGMP:ATP) (EC 2.7.4.12, 2.7.4.13, 2.7.4.8), encoded by Bordetella_hinzii_F582__.RAST.CDS.2187 or Bordetella_hinzii_F582__.RAST.CDS.1501.
- ATP + dGDP <=> ADP + dGTP in the cytosol. Nucleoside-Diphosphate Kinase (ATP:dGDP) (EC 2.7.4.6), encoded by Bordetella_hinzii_F582__.RAST.CDS.3426.
- Deoxyuridine + hydrogenphosphate <=> 2-Deoxy-D-ribose 1-phosphate + uracil in the cytosol. Deoxyuridine Phosphorylase (EC 2.4.2.1, 2.4.2.2, 2.4.2.3, 2.4.2.4), encoded by Bordetella_hinzii_F582__.RAST.CDS.4351.
- Water + IMP + Nicotinamide adenine dinucleotide => proton + Nicotinamide adenine dinucleotide - reduced + Xanthosine 5-phosphate in the cytosol. IMP Dehydrogenase (EC 1.1.1.205), encoded by Bordetella_hinzii_F582__.RAST.CDS.1974.
- ATP + L-glutamine + Water + Xanthosine 5-phosphate => AMP + L-glutamate + GMP + 2 proton + Diphosphate in the cytosol. GMP Synthase (EC 6.3.5.2), encoded by Bordetella_hinzii_F582__.RAST.CDS.2492 or Bordetella_hinzii_F582__.RAST.CDS.1975.
- ATP + GMP <=> ADP + GDP in the cytosol. Guanylate Kinase (GMP:ATP) (EC 2.7.4.8), encoded by Bordetella_hinzii_F582__.RAST.CDS.2187 or Bordetella_hinzii_F582__.RAST.CDS.1501.
- dATP + GMP <=> dADP + GDP in the cytosol. guanylate kinase (GMPdATP) (EC 2.7.4.8), encoded by Bordetella_hinzii_F582__.RAST.CDS.1501 or Bordetella_hinzii_F582__.RAST.CDS.2187.
- ATP + dADP <=> ADP + dATP in the cytosol. Nucleoside-Diphosphate Kinase (ATP:dADP) (EC 2.7.4.6), encoded by Bordetella_hinzii_F582__.RAST.CDS.3426.
- ATP + dAMP(2-) <=> ADP + dADP in the cytosol. ATP:AMP Phosphotransferase Ec:2.7.4.11, encoded by Bordetella_hinzii_F582__.RAST.CDS.2821.
- GMP + Water => Guanosine + hydrogenphosphate in the cytosol. 5-Nucleotidase (GMP) (EC 3.1.3.5), encoded by Bordetella_hinzii_F582__.RAST.CDS.3848.
- Water + Xanthosine 5-phosphate => hydrogenphosphate + xanthosine in the cytosol. 5-Nucleotidase (XMP) (EC 3.1.3.5), encoded by Bordetella_hinzii_F582__.RAST.CDS.3848.
- ATP + GDP <=> ADP + GTP in the cytosol. Nucleoside-Diphosphate Kinase (ATP:GDP) (EC 2.7.4.6), encoded by Bordetella_hinzii_F582__.RAST.CDS.3426.
- dAMP(2-) + Water => 2-deoxyadenosine + hydrogenphosphate in the cytosol. 5-Nucleotidase (dAMP) (EC 3.1.3.5, 3.1.3.89), encoded by Bordetella_hinzii_F582__.RAST.CDS.3848.
- 2-deoxyadenosine + Water + proton => Deoxyinosine + Ammonium in the cytosol. Deoxyadenosine Deaminase (EC 3.5.4.4), encoded by Bordetella_hinzii_F582__.RAST.CDS.3560.
- AMP + Water => Adenosine + hydrogenphosphate in the cytosol. 5-Nucleotidase (AMP) (EC 3.1.3.5), encoded by Bordetella_hinzii_F582__.RAST.CDS.3848.
- Adenosine + ATP => ADP + AMP + proton in the cytosol. Adenosine Kinase (EC 2.7.1.20, 2.7.1.74), no gene assigned.
- dGMP + Water => Deoxyguanosine + hydrogenphosphate in the cytosol. 5-Nucleotidase (dGMP) (EC 3.1.3.5, 3.1.3.89), encoded by Bordetella_hinzii_F582__.RAST.CDS.3848.
- Water + Guanosine 3,5-bis(diphosphate) => GDP + Diphosphate in the cytosol. guanosine-3,5-bis(diphosphate) 3-diphosphatase (EC 3.1.7.2), encoded by Bordetella_hinzii_F582__.RAST.CDS.2185.
- ADP + Reduced thioredoxin => dADP + Water + Oxidized thioredoxin in the cytosol. Ribonucleoside-Diphosphate Reductase (ADP) (EC 1.17.4.1), encoded by Bordetella_hinzii_F582__.RAST.CDS.4073 or Bordetella_hinzii_F582__.RAST.CDS.4072.
- GDP + Reduced thioredoxin => dGDP + Water + Oxidized thioredoxin in the cytosol. Ribonucleoside-Diphosphate Reductase (GDP) (EC 1.17.4.1), encoded by Bordetella_hinzii_F582__.RAST.CDS.4073 or Bordetella_hinzii_F582__.RAST.CDS.4072.
- Reduced thioredoxin + UDP => dUDP + Water + Oxidized thioredoxin in the cytosol. Ribonucleoside-Diphosphate Reductase (UDP) (EC 1.17.4.1), encoded by Bordetella_hinzii_F582__.RAST.CDS.4073 or Bordetella_hinzii_F582__.RAST.CDS.4072.
- ATP + proton + sulfate => 5-adenylyl sulfate(2-) + Diphosphate in the cytosol. Sulfate Adenylyltransferase (EC 2.7.7.4), encoded by Bordetella_hinzii_F582__.RAST.CDS.3039 or Bordetella_hinzii_F582__.RAST.CDS.3038.
- dUMP + 5,10-Methylenetetrahydrofolate => 7,8-Dihydrofolate + dTMP in the cytosol. Thymidylate Synthase (EC 2.1.1.45), encoded by Bordetella_hinzii_F582__.RAST.CDS.709.
- ATP + dTMP => ADP + dTDP in the cytosol. DTMP Kinase (EC 2.7.4.12, 2.7.4.13, 2.7.4.9), encoded by Bordetella_hinzii_F582__.RAST.CDS.2585.
- ATP + dTDP <=> ADP + dTTP in the cytosol. Nucleoside-Diphosphate Kinase (ATP:dTDP) (EC 2.7.4.6), encoded by Bordetella_hinzii_F582__.RAST.CDS.3426.
- ATP + UMP <=> ADP + UDP in the cytosol. UMP Kinase (EC 2.7.4.14, 2.7.4.22, 2.7.4.4), no gene assigned.
- Cytidine + ITP(3-) => CMP + proton + IDP(3-) in the cytosol. ITPcytidine 5-phosphotransferase (EC 2.7.4.14), encoded by Bordetella_hinzii_F582__.RAST.CDS.3060.
- ATP + IDP(3-) <=> ADP + ITP(3-) in the cytosol. Nucleoside-Diphosphate Kinase (ATP:IDP) (EC 2.7.4.6), encoded by Bordetella_hinzii_F582__.RAST.CDS.3426.

Genes: Bordetella_hinzii_F582__.RAST.CDS.2821, Bordetella_hinzii_F582__.RAST.CDS.769, Bordetella_hinzii_F582__.RAST.CDS.1439, Bordetella_hinzii_F582__.RAST.CDS.3412, Bordetella_hinzii_F582__.RAST.CDS.2190, Bordetella_hinzii_F582__.RAST.CDS.4096, Bordetella_hinzii_F582__.RAST.CDS.3237, Bordetella_hinzii_F582__.RAST.CDS.3060, Bordetella_hinzii_F582__.RAST.CDS.3560, Bordetella_hinzii_F582__.RAST.CDS.680, Bordetella_hinzii_F582__.RAST.CDS.2187, Bordetella_hinzii_F582__.RAST.CDS.1501, Bordetella_hinzii_F582__.RAST.CDS.2585, Bordetella_hinzii_F582__.RAST.CDS.4351, Bordetella_hinzii_F582__.RAST.CDS.2492, Bordetella_hinzii_F582__.RAST.CDS.1975, Bordetella_hinzii_F582__.RAST.CDS.1974, Bordetella_hinzii_F582__.RAST.CDS.3426, Bordetella_hinzii_F582__.RAST.CDS.3848, Bordetella_hinzii_F582__.RAST.CDS.2185, Bordetella_hinzii_F582__.RAST.CDS.4073, Bordetella_hinzii_F582__.RAST.CDS.4072, Bordetella_hinzii_F582__.RAST.CDS.3039, Bordetella_hinzii_F582__.RAST.CDS.3038, Bordetella_hinzii_F582__.RAST.CDS.709